Glutathione biosynthesis in Heliornis fulica

Class: Sulfur metabolism. Proteins placed by automatic annotation (unreviewed entries).

Sub-pathway: glutathione from L-cysteine and L-glutamate
Step 1 of 2: glutamate--cysteine ligase (EC 6.3.2.2). Genes: Gclc (HELFUL_R03733, A0A7L2ATN5)
  L-cysteine + L-glutamate + ATP = gamma-L-glutamyl-L-cysteine + ADP + phosphate + H(+) [RHEA:13285]

Not placed at a step:
Other members. Genes: Gclm (HELFUL_R04380, A0A7L2B7T4)
